A KEGG organism pathway
Organism: Metarhizium acridum (Eukaryotes > Fungi > Ascomycetes > Sordariomycetes)
Derived from the reference map by orthology, which does not show that the pathway is active here.

## Reactions
- OPC8-CoA => trans-2-Enoyl-OPC8-CoA. OPC8-CoA + FAD <=> trans-2-Enoyl-OPC8-CoA + FADH2 (R07888, EC 1.3.3.6). Catalysed by acyl-CoA oxidase: J3458_016478 (19249439).
- 3-Oxo-OPC8-CoA => OPC6-CoA. OPC6-CoA + Acetyl-CoA <=> CoA + 3-Oxo-OPC8-CoA (R07891, EC 2.3.1.16). Catalysed by acetyl-CoA acyltransferase 1: J3458_004473 (19245487), POT1_1 (19247008), J3458_000852 (19249132).
- OPC6-CoA => trans-2-Enoyl-OPC6-CoA. OPC6-CoA + FAD <=> trans-2-Enoyl-OPC6-CoA + FADH2 (R07892, EC 1.3.3.6). Catalysed by acyl-CoA oxidase: J3458_016478.
- 3-Oxo-OPC6-CoA => OPC4-CoA. OPC4-CoA + Acetyl-CoA <=> CoA + 3-Oxo-OPC6-CoA (R07895, EC 2.3.1.16). Catalysed by acetyl-CoA acyltransferase 1: J3458_004473, POT1_1, J3458_000852.
- OPC4-CoA => trans-2-Enoyl-OPC4-CoA. OPC4-CoA + FAD <=> trans-2-Enoyl-OPC4-CoA + FADH2 (R07896, EC 1.3.3.6). Catalysed by acyl-CoA oxidase: J3458_016478.
- 3-Oxo-OPC4-CoA => (+)-7-Isojasmonic acid CoA. (+)-7-Isojasmonic acid CoA + Acetyl-CoA <=> CoA + 3-Oxo-OPC4-CoA (R07899, EC 2.3.1.16). Catalysed by acetyl-CoA acyltransferase 1: J3458_004473, POT1_1, J3458_000852.
- Phosphatidylcholine => (9Z,12Z,15Z)-Octadecatrienoic acid. Phosphatidylcholine + H2O <=> 1-Acyl-sn-glycero-3-phosphocholine + (9Z,12Z,15Z)-Octadecatrienoic acid (R07859, EC 3.1.1.4). Catalysed by TAG lipase / steryl ester hydrolase / phospholipase A2 / LPA acyltransferase: TGL5_1 (19253363); cytosolic phospholipase A2: J3458_020456 (19251094).

Name of this pathway: alpha-Linolenic acid metabolism - Metarhizium acridum
KEGG pathway maw00592
Class: Metabolism > Lipid metabolism
